(R)-mevalonate biosynthesis in Myripristis murdjan

Class: Metabolic intermediate biosynthesis. Proteins placed by automatic annotation (unreviewed entries).

Sub-pathway: (R)-mevalonate from acetyl-CoA
Step 2 of 3: hydroxymethylglutaryl-CoA synthase (EC 2.3.3.10). Genes: hmgcs1 (A0A667YLI2)
  acetoacetyl-CoA + acetyl-CoA + H2O = (3S)-3-hydroxy-3-methylglutaryl-CoA + CoA + H(+) [RHEA:10188]
Step 3 of 3: hydroxymethylglutaryl-CoA reductase (NADPH) (EC 1.1.1.34). Genes: LOC115369123 (A0A667X2L1), hmgcra (A0A667Y8N5)
  (R)-mevalonate + 2 NADP(+) + CoA = (3S)-3-hydroxy-3-methylglutaryl-CoA + 2 NADPH + 2 H(+) [RHEA:15989]
